Succinyl-CoA degradation in Penicillium camemberti FM 013

Class: Ketone metabolism. Proteins placed by automatic annotation (unreviewed entries).

Sub-pathway: acetoacetyl-CoA from succinyl-CoA
Step 1 of 1: 3-oxoacid CoA-transferase (EC 2.8.3.5). Genes: PCAMFM013_S005g000210 (A0A0G4P3X9), PCAMFM013_S013g000304 (A0A0G4PFH7)
  a 3-oxo acid + succinyl-CoA = a 3-oxoacyl-CoA + succinate [RHEA:24564]
